Peptidoglycan biosynthesis in Legionella worsleiensis

Class: Cell wall biogenesis. Proteins placed by automatic annotation (unreviewed entries).

Member: D-alanine--D-alanine ligase (EC 6.3.2.4). Genes: ddlA (Lwor_1824, A0A0W1A9G9)
  2 D-alanine + ATP = D-alanyl-D-alanine + ADP + phosphate + H(+) [RHEA:11224]
Member: UDP-N-acetylmuramate dehydrogenase (EC 1.3.1.98). Genes: murB (Lwor_1823, A0A0W1A9A1)
  UDP-N-acetyl-alpha-D-muramate + NADP(+) = UDP-N-acetyl-3-O-(1-carboxyvinyl)-alpha-D-glucosamine + NADPH + H(+) [RHEA:12248]
Member: glutamate racemase (EC 5.1.1.3). Genes: murI (Lwor_0971, A0A0W1AHM5)
  L-glutamate = D-glutamate [RHEA:12813]
Member: UDP-N-acetylmuramoyl-L-alanine--D-glutamate ligase (EC 6.3.2.9). Genes: murD (Lwor_1820, A0A0W1A9C5)
  UDP-N-acetyl-alpha-D-muramoyl-L-alanine + D-glutamate + ATP = UDP-N-acetyl-alpha-D-muramoyl-L-alanyl-D-glutamate + ADP + phosphate + H(+) [RHEA:16429]
Member: UDP-N-acetylglucosamine 1-carboxyvinyltransferase (EC 2.5.1.7). Genes: murA (Lwor_2538, A0A0W1A3T7)
  phosphoenolpyruvate + UDP-N-acetyl-alpha-D-glucosamine = UDP-N-acetyl-3-O-(1-carboxyvinyl)-alpha-D-glucosamine + phosphate [RHEA:18681]
Member: UDP-N-acetylmuramate--L-alanine ligase (EC 6.3.2.8). Genes: murC (Lwor_1822, A0A0W1A9I8)
  UDP-N-acetyl-alpha-D-muramate + L-alanine + ATP = UDP-N-acetyl-alpha-D-muramoyl-L-alanine + ADP + phosphate + H(+) [RHEA:23372]
Member: UDP-N-acetylmuramoyl-L-alanyl-D-glutamate--2,6-diaminopimelate ligase (EC 6.3.2.13). Genes: murE (Lwor_2606, A0A0W1A440)
  UDP-N-acetyl-alpha-D-muramoyl-L-alanyl-D-glutamate + meso-2,6-diaminopimelate + ATP = UDP-N-acetyl-alpha-D-muramoyl-L-alanyl-gamma-D-glutamyl-meso-2,6-diaminopimelate + ADP + phosphate + H(+) [RHEA:23676]
Member: peptidoglycan glycosyltransferase (EC 2.4.99.28). Genes: pbpC (Lwor_2207, A0A0W1A6P7), ponA (Lwor_1706, A0A0W1A9H8), ftsW (Lwor_1821, A0A0W1AA38), rodA (Lwor_0370, A0A0W1ALM5)
  [GlcNAc-(1->4)-Mur2Ac(oyl-L-Ala-gamma-D-Glu-L-Lys-D-Ala-D-Ala)](n)-di-trans,octa-cis-undecaprenyl diphosphate + beta-D-GlcNAc-(1->4)-Mur2Ac(oyl-L-Ala-gamma-D-Glu-L-Lys-D-Ala-D-Ala)-di-trans,octa-cis-undecaprenyl diphosphate = [GlcNAc-(1->4)-Mur2Ac(oyl-L-Ala-gamma-D-Glu-L-Lys-D-Ala-D-Ala)](n+1)-di-trans,octa-cis-undecaprenyl diphosphate + di-trans,octa-cis-undecaprenyl diphosphate + H(+) [RHEA:23708]
Member: UDP-N-acetylmuramoyl-tripeptide--D-alanyl-D-alanine ligase (EC 6.3.2.10). Genes: murF (Lwor_1818, A0A0W1A9T0)
  D-alanyl-D-alanine + UDP-N-acetyl-alpha-D-muramoyl-L-alanyl-gamma-D-glutamyl-meso-2,6-diaminopimelate + ATP = UDP-N-acetyl-alpha-D-muramoyl-L-alanyl-gamma-D-glutamyl-meso-2,6-diaminopimeloyl-D-alanyl-D-alanine + ADP + phosphate + H(+) [RHEA:28374]
Member: phospho-N-acetylmuramoyl-pentapeptide-transferase (EC 2.7.8.13). Genes: mraY (Lwor_1819, A0A0W1A9C8)
  UDP-N-acetyl-alpha-D-muramoyl-L-alanyl-gamma-D-glutamyl-meso-2,6-diaminopimeloyl-D-alanyl-D-alanine + di-trans,octa-cis-undecaprenyl phosphate = di-trans,octa-cis-undecaprenyl diphospho-N-acetyl-alpha-D-muramoyl-L-alanyl-D-glutamyl-meso-2,6-diaminopimeloyl-D-alanyl-D-alanine + UMP [RHEA:28386]
Member: undecaprenyldiphospho-muramoylpentapeptide beta-N-acetylglucosaminyltransferase (EC 2.4.1.227). Genes: murG (Lwor_2495, A0A0W1A3W2)
  di-trans,octa-cis-undecaprenyl diphospho-N-acetyl-alpha-D-muramoyl-L-alanyl-D-glutamyl-meso-2,6-diaminopimeloyl-D-alanyl-D-alanine + UDP-N-acetyl-alpha-D-glucosamine = di-trans,octa-cis-undecaprenyl diphospho-[N-acetyl-alpha-D-glucosaminyl-(1->4)]-N-acetyl-alpha-D-muramoyl-L-alanyl-D-glutamyl-meso-2,6-diaminopimeloyl-D-alanyl-D-alanine + UDP + H(+) [RHEA:31227]
Other members. Genes: Lwor_2555 (A0A0W1A3R5), enhA_5 (Lwor_2600, A0A0W1A3S0), ftsI (Lwor_2605, A0A0W1A3U8), Lwor_2172 (A0A0W1A7C2), Lwor_2188 (A0A0W1A7D4), murJ (Lwor_1115, A0A0W1AFU2), enhA_4 (Lwor_1109, A0A0W1AFW0), dacA (Lwor_0635, A0A0W1AJE6), enhA_3 (Lwor_0744, A0A0W1AJF2), enhA_2 (Lwor_0331, A0A0W1AKZ9), mrdA (Lwor_0371, A0A0W1AL61), enhA_1 (Lwor_0045, A0A0W1AL90)
